Selenocompound metabolism in unclassified Oscillibacter (metagenomic species pangenome msp_0670)
Subsystem of Gut microbiome atlas model msp_0670, a genome-scale metabolic model of unclassified Oscillibacter (metagenomic species pangenome msp_0670). It holds 4 reactions.
The model file names no subsystems; reactions are grouped by the subsystem or pathway that their identifiers have in BiGG, VMH, KEGG or MetaCyc, so a group may be only a fragment of its pathway.

reaction | equation | compartment | EC | gene rule | PMID
rxn03263: Selenomethionine methanethiol-lyase (deaminating) | H2O + Selenomethionine <=> NH3 + 2-Oxobutyrate + Methaneselenol | cytosol | 4.4.1.11 | - | -
rxn03383: O-Succinyl-L-homoserine succinate-lyase (adding cysteine) | Selenocysteine + O-Succinylhomoserine <=> Succinate + H+ + Selenocystathionine | cytosol | 2.5.1.48 | - | -
rxn03379: Selenocystathionine L-homocysteine-lyase (deaminating) | H2O + Selenocystathionine => NH3 + Pyruvate + Selenohomocysteine | cytosol | 4.4.1.8 | - | -
rxn06820: O-Phosphorylhomoserine succinate-lyase (adding cysteine) | Selenocysteine + O-Phosphorylhomoserine <=> Phosphate + H+ + Selenocystathionine | cytosol | 2.5.1.48 | - | -